One subsystem of AGORA2 Roseburia faecis M72, a genome-scale metabolic model of Roseburia faecis M72, version 2.01: 23 reactions and 15 genes.

1. (R)-2,3-Dihydroxy-3-methylpentanoate:NADP+ oxidoreductase, EC 1.1.1.86
   (R)-2,3-Dihydroxy-3-methylpentanoate + Nicotinamide adenine dinucleotide phosphate <-> (R)-3-Hydroxy-3-methyl-2-oxopentanoate + proton + Nicotinamide adenine dinucleotide phosphate - reduced  (cytosol)
   Genes: M72_RS07555

2. (S)-2-Aceto-2-hydroxybutanoate isomerase, EC 1.1.1.86, 5.4.99.3
   (S)-2-Aceto-2-hydroxybutanoate <-> (R)-3-Hydroxy-3-methyl-2-oxopentanoate  (cytosol)
   Genes: M72_RS07555

3. acyl-CoA dehydrogenase (Isobutiryl-CoA), EC 1.3.8.1
   2 isobutyryl-CoA(4-) + O2 -> 2 2-Methylprop-2-enoyl-CoA + 2 Water  (cytosol)
   Genes: M72_RS02625

4. dihydroxy-acid dehydratase (2,3-dihydroxy-3-methylbutanoate), EC 4.2.1.9
   (R)-2,3-Dihydroxy-3-methylbutanoate -> 3-methyl-2-oxobutanoate + Water  (cytosol)
   Genes: M72_RS11020

5. 3-methyl-2-oxobutanoate synthase, EC 2.3.3.13, 4.1.3.12
   3-Carboxy-3-hydroxy-4-methylpentanoate + Coenzyme A + proton <-> 3-methyl-2-oxobutanoate + Acetyl-CoA + Water  (cytosol)
   Genes: M72_RS10550 or M72_RS15155

6. Valine Transaminase, EC 2.6.1.42, 2.6.1.6
   2-Oxoglutarate + L-valine <-> 3-methyl-2-oxobutanoate + L-glutamate  (cytosol)
   Genes: M72_RS14685

7. Isoleucine Transaminase, EC 2.6.1.42
   2-Oxoglutarate + L-isoleucine <-> 3-methyl-2-oxopentanoate + L-glutamate  (cytosol)
   Genes: M72_RS14685

8. 2-oxoisovalerate dehydrogenase (acylating; 3-methyl-2-oxopentanoate), EC 1.2.1.25
   3-methyl-2-oxopentanoate + Coenzyme A + Nicotinamide adenine dinucleotide -> 2-methylbutanoyl-CoA(4-) + Carbon dioxide + Nicotinamide adenine dinucleotide - reduced  (cytosol)

9. (S)-2-methylbutanoyl-CoA:oxygen 2,3-oxidoreductase, EC 1.3.8.1
   2 2-methylbutanoyl-CoA(4-) + O2 -> 2 2-methylcrotonoyl-CoA(4-) + 2 Water  (cytosol)
   Genes: M72_RS02625

10. Leucine Transaminase, EC 2.6.1.42, 2.6.1.6, 2.6.1.67
   2-Oxoglutarate + L-leucine <-> 4-methyl-2-oxopentanoate + L-glutamate  (cytosol)
   Genes: M72_RS14685

11. 2-oxoisovalerate dehydrogenase (acylating; 4-methyl-2-oxopentaoate), EC 1.2.1.25
   4-methyl-2-oxopentanoate + Coenzyme A + Nicotinamide adenine dinucleotide <-> Carbon dioxide + Isovaleryl-CoA + Nicotinamide adenine dinucleotide - reduced  (cytosol)

12. Dihydroxy-acid dehydratase (2,3-dihydroxy-3-methylpentanoate), EC 4.2.1.9
   (R)-2,3-Dihydroxy-3-methylpentanoate -> 3-methyl-2-oxopentanoate + Water  (cytosol)
   Genes: M72_RS11020

13. 3 hydroxyisobutyrate dehydrogenase, EC 1.1.1.31
   3-hydroxy-2-methylpropanoate + Nicotinamide adenine dinucleotide -> 2-methyl-3-oxopropanoate + proton + Nicotinamide adenine dinucleotide - reduced  (cytosol)
   Genes: M72_RS02630

14. 3-isopropylmalate dehydrogenase (EC 1.1.1.85)
   3-Carboxy-2-hydroxy-4-methylpentanoate + Nicotinamide adenine dinucleotide <-> 3-Carboxy-4-methyl-2-oxopentanoate + proton + Nicotinamide adenine dinucleotide - reduced  (cytosol)
   Genes: M72_RS11015

15. 3-isopropylmalate dehydratase, EC 4.2.1.33
   3-Carboxy-2-hydroxy-4-methylpentanoate <-> 2-Isopropylmaleate + Water  (cytosol)
   Genes: M72_RS07585 or M72_RS07580 or (M72_RS07585 and M72_RS07580)

16. 2-isopropylmalate hydratase, EC 4.2.1.33
   2-Isopropylmaleate + Water <-> 3-Carboxy-3-hydroxy-4-methylpentanoate  (cytosol)
   Genes: M72_RS07585 or M72_RS07580 or (M72_RS07585 and M72_RS07580)

17. ketol-acid reductoisomerase (2,3-dihydroxy-3-methylbutanoate), EC 1.1.1.86
   (R)-2,3-Dihydroxy-3-methylbutanoate + Nicotinamide adenine dinucleotide phosphate <-> (S)-2-Acetolactate + proton + Nicotinamide adenine dinucleotide phosphate - reduced  (cytosol)
   Genes: M72_RS07555

18. 2-Acetolactate pyruvate-lyase (carboxylating), EC 2.2.1.6
   (S)-2-Acetolactate + Thiamine diphosphate <-> Hydroxy ethyl Thiamin diphosphate + Pyruvate  (cytosol)
   Genes: (M72_RS10425 or M72_RS07550) and (M72_RS10420 or M72_RS11025)

19. (S)-2-Aceto-2-hydroxybutanoate pyruvate-lyase (carboxylating), EC 2.2.1.6
   2-Oxobutanoate + Hydroxy ethyl Thiamin diphosphate <-> (S)-2-Aceto-2-hydroxybutanoate + Thiamine diphosphate  (cytosol)
   Genes: (M72_RS07550 or M72_RS10425) and (M72_RS11025 or M72_RS10420)

20. pyruvatethiamin diphosphate acetaldehydetransferase, EC 2.2.1.6
   proton + Pyruvate + Thiamine diphosphate -> Carbon dioxide + Hydroxy ethyl Thiamin diphosphate  (cytosol)
   Genes: (M72_RS10425 or M72_RS07550) and (M72_RS10420 or M72_RS11025)

21. (S)-2-Acetolactate isomerase, EC 5.4.99.3, 1.1.1.86
   (S)-2-Acetolactate <-> 2-Oxo-3-hydroxyisovalerate  (cytosol)
   Genes: M72_RS07555

22. ketol-acid reductoisomerase (2,3-dihydroxy-3-methylbutanoate), EC 1.1.1.86
   (R)-2,3-Dihydroxy-3-methylbutanoate + Nicotinamide adenine dinucleotide phosphate <-> 2-Oxo-3-hydroxyisovalerate + proton + Nicotinamide adenine dinucleotide phosphate - reduced  (cytosol)
   Genes: M72_RS07555

23. 2-Methylacetyl-CoA thiolase, EC 2.3.1.16
   2-methylacetoacetyl-CoA(4-) + Coenzyme A -> Acetyl-CoA + Propanoyl-CoA  (cytosol)
   Genes: M72_RS02635

Subsystem: Valine, leucine, and isoleucine metabolism